Lipid IV(A) biosynthesis in Hymenobacter metallicola

Class: Glycolipid biosynthesis. Proteins placed by automatic annotation (unreviewed entries).

Sub-pathway: lipid IV(A) from (3R)-3-hydroxytetradecanoyl-[acyl-carrier-protein] and UDP-N-acetyl-alpha-D-glucosamine
Step 2 of 6: UDP-3-O-acyl-N-acetylglucosamine deacetylase (EC 3.5.1.108); 3-hydroxyacyl-[acyl-carrier-protein] dehydratase (EC 4.2.1.59). Genes: fabZ (E5K02_05065, A0A4Z0QGH2)
  a UDP-3-O-[(3R)-3-hydroxyacyl]-N-acetyl-alpha-D-glucosamine + H2O = a UDP-3-O-[(3R)-3-hydroxyacyl]-alpha-D-glucosamine + acetate [RHEA:67816]
  a (3R)-hydroxyacyl-[ACP] = a (2E)-enoyl-[ACP] + H2O [RHEA:13097]
Step 6 of 6: tetraacyldisaccharide 4'-kinase (EC 2.7.1.130). Genes: lpxK (E5K02_02875, A0A4Z0QF97)
  a lipid A disaccharide + ATP = a lipid IVA + ADP + H(+) [RHEA:67840]
